Organism: Exophiala mesophila. Proteins placed by automatic annotation (unreviewed entries).

Other members. Genes: PV10_00337 (A0A0D1ZPF7)

Pathway: L-lysine degradation via saccharopine pathway (amino-acid degradation) in Exophiala mesophila.
